Thiamine biosynthesis in Siccibacter colletis YSD YN2

Genome GCF_025914095.1 (Gammaproteobacteria); 9 of 11 orthologous groups present.

- ThiC, 4-amino-2-methyl-5-hydroxymethylpyrimidine (HMP) synthase ThiC (COG0422; EC 4.1.99.17): KFZ77_RS17985 (WP_264384972.1, 632 aa)
  5-amino-1-(5-phospho-beta-D-ribosyl)imidazole + S-adenosyl-L-methionine = 4-amino-2-methyl-5-(phosphooxymethyl)pyrimidine + CO + 5'-deoxyadenosine + formate + L-methionine + 3 H(+)
- ThiD, Hydroxymethylpyrimidine/phosphomethylpyrimidine kinase (COG0351; EC 2.7.1.49;EC 2.7.4.7): KFZ77_RS12980 (WP_264384432.1, 266 aa)
  4-amino-5-hydroxymethyl-2-methylpyrimidine + ATP = 4-amino-2-methyl-5-(phosphooxymethyl)pyrimidine + ADP + H(+); 4-amino-2-methyl-5-(phosphooxymethyl)pyrimidine + ATP = 4-amino-2-methyl-5-(diphosphooxymethyl)pyrimidine + ADP
- ThiS, Sulfur carrier protein ThiS (COG2104): KFZ77_RS18000 (WP_031522791.1, 66 aa)
- ThiE, Thiamine monophosphate synthase (COG0352; EC 2.5.1.3): KFZ77_RS17990 (WP_031522795.1, 211 aa)
  (1) 2-[(2R,5Z)-2-carboxy-4-methylthiazol-5(2H)-ylidene]ethyl phosphate + 4-amino-2-methyl-5-(diphosphooxymethyl)pyrimidine + 2 H(+) = thiamine phosphate + CO2 + diphosphate. (2) 2-(2-carboxy-4-methylthiazol-5-yl)ethyl phosphate + 4-amino-2-methyl-5-(diphosphooxymethyl)pyrimidine + 2 H(+) = thiamine phosphate + CO2 + diphosphate. (3) 4-methyl-5-(2-phosphooxyethyl)-thiazole + 4-amino-2-methyl-5-(diphosphooxymethyl)pyrimidine + H(+) = thiamine phosphate + diphosphate
- ThiI, Adenylyl- and sulfurtransferase ThiI (COG0301; EC 2.8.1.4): KFZ77_RS04510 (WP_264385549.1, 482 aa)
  [ThiI sulfur-carrier protein]-S-sulfanyl-L-cysteine + a uridine in tRNA + 2 reduced [2Fe-2S]-[ferredoxin] + ATP + H(+) = [ThiI sulfur-carrier protein]-L-cysteine + a 4-thiouridine in tRNA + 2 oxidized [2Fe-2S]-[ferredoxin] + AMP + diphosphate
- ThiG, Thiazole synthase ThiGH, ThiG subunit (COG2022; EC 2.8.1.10): KFZ77_RS18005 (WP_031522789.1, 256 aa)
  [ThiS sulfur-carrier protein]-C-terminal-Gly-aminoethanethioate + 2-iminoacetate + 1-deoxy-D-xylulose 5-phosphate = [ThiS sulfur-carrier protein]-C-terminal Gly-Gly + 2-[(2R,5Z)-2-carboxy-4-methylthiazol-5(2H)-ylidene]ethyl phosphate + 2 H2O + H(+)
- ThiH, 2-iminoacetate synthase ThiH (COG1060; EC 4.1.99.19): KFZ77_RS18010 (WP_031522788.1, 377 aa)
  L-tyrosine + S-adenosyl-L-methionine + NADPH = 2-iminoacetate + 4-methylphenol + 5'-deoxyadenosine + L-methionine + NADP(+)
- ThiL, Thiamine monophosphate kinase (COG0611; EC 2.7.4.16): KFZ77_RS04485 (WP_031524261.1, 326 aa)
  thiamine phosphate + ATP = thiamine diphosphate + ADP
- ThiM, Hydroxyethylthiazole kinase (COG2145; EC 2.7.1.50): KFZ77_RS12985 (WP_264384433.1, 262 aa)
  5-(2-hydroxyethyl)-4-methylthiazole + ATP = 4-methyl-5-(2-phosphooxyethyl)-thiazole + ADP + H(+)
Not found in this genome: ThiN (COG1564), ThiR (COG1992)
